Organism: Pseudomonas xionganensis. Proteins placed by automatic annotation (unreviewed entries).

Sub-pathway: N-formimidoyl-L-glutamate from L-histidine
Step 1 of 3: histidine ammonia-lyase (EC 4.3.1.3). Genes: hutH (GJV18_00455, A0A6I4KQ53)
  L-histidine = trans-urocanate + NH4(+) [RHEA:21232]
Step 2 of 3: urocanate hydratase (EC 4.2.1.49). Genes: hutU (GJV18_00460, A0A6I4KT42)
  4-imidazolone-5-propanoate = trans-urocanate + H2O [RHEA:13101]
Step 3 of 3: imidazolonepropionase (EC 3.5.2.7). Genes: hutI (GJV18_00470, A0A6I4KP08)
  4-imidazolone-5-propanoate + H2O = N-formimidoyl-L-glutamate [RHEA:23660]

Sub-pathway: L-glutamate from N-formimidoyl-L-glutamate (hydrolase route)
Step 1 of 1: formimidoylglutamase (EC 3.5.3.8). Genes: GJV18_00465 (A0A6I4KVH6)
  N-formimidoyl-L-glutamate + H2O = formamide + L-glutamate [RHEA:22492]

Pathway: L-histidine degradation into L-glutamate (amino-acid degradation) in Pseudomonas xionganensis.
